Organism: Streptomyces alboflavus. Proteins placed by automatic annotation (unreviewed entries).

Sub-pathway: sn-glycerol 3-phosphate from glycerol
Step 1 of 1: glycerol kinase (EC 2.7.1.30). Genes: glpK (SMD44_01413, A0A1Z1W6J5), glpK (SMD44_01715, A0A1Z1W7C7)
  glycerol + ATP = sn-glycerol 3-phosphate + ADP + H(+) [RHEA:21644]

Pathway: glycerol degradation via glycerol kinase pathway (polyol metabolism) in Streptomyces alboflavus.
